Organism: Pisum sativum
Source: MapMan bin assignment (PLAZA 5.0)

Genes assigned to this bin (1):
- Psat5g003520

MapMan bin: Amino acid metabolism > biosynthesis > aspartate family > aspartate-derived amino acids > methionine > salvage pathway > methylthioadenosine nucleosidase (MTN)
Identifier: 4.1.2.2.6.4.1
Parent bin: Amino acid metabolism > biosynthesis > aspartate family > aspartate-derived amino acids > methionine > salvage pathway
